DNA strand Elongation

Organism: Nymphaea colorata
Source: Plant Reactome R-NCO-9675823; GO: DNA strand elongation involved in DNA replication (GO:0006271)

Inferred computationally, by protein orthology, from the curated rice pathway; names of forms and residue numbers follow that pathway's proteins.

Parent pathway: Synthesis of DNA
Sub-pathways:
- Lagging strand synthesis
- Leading strand synthesis

Genes (sub-pathways included) (13): NC13G0028270, NC13G0059170, NC1G0129450, NC1G0148520, NC1G0157830, NC2G0000420, NC2G0055340, NC4G0021100, NC5G0048670, NC5G0161730, NC5G0161750, NC9G0173460, NC9G0273590